# Cellular respiration > oxidative phosphorylation > NADH dehydrogenase complex

Organism: Brachypodium distachyon
Source: MapMan bin assignment (PLAZA 5.0)

Cellular respiration > oxidative phosphorylation > NADH dehydrogenase complex > module N (electron input) (3):
- LOC100824830 (NADH dehydrogenase [ubiquinone] flavoprotein 1, mitochondrial)
- LOC100844331 (NADH dehydrogenase [ubiquinone] iron-sulfur protein 1, mitochondrial)
- LOC100845688 (NADH dehydrogenase [ubiquinone] flavoprotein 2, mitochondrial)

Cellular respiration > oxidative phosphorylation > NADH dehydrogenase complex > module Q (electron output) (3):
LOC100845125, Bradi2g18790, LOC100827781

Cellular respiration > oxidative phosphorylation > NADH dehydrogenase complex > module P (proton translocation) (1):
- Bradi1g47512

Cellular respiration > oxidative phosphorylation > NADH dehydrogenase complex > non-core modules (35):
LOC100821478 LOC100838927 Bradi2g00806 LOC100823287 LOC100839536 LOC100827465 LOC100836008 LOC100831041 LOC100836427 LOC100839227 LOC100843484 LOC100833291 LOC100829755 LOC100844878 LOC100826465 LOC100823876 LOC100829853 LOC100827699 LOC100823109 LOC100827411 Bradi2g00803 LOC100843307 Bradi2g34775 Bradi5g03470 LOC100832039
LOC100833859 LOC100842418 LOC100825754 LOC100843297 LOC104582862 LOC100828733 LOC100833812 LOC100820864 Bradi4g38591 LOC100845666

Cellular respiration > oxidative phosphorylation > NADH dehydrogenase complex > assembly (1):
LOC100843808

Identifier: 2.4.1
Parent bin: Cellular respiration > oxidative phosphorylation
Child terms with annotated genes: Cellular respiration > oxidative phosphorylation > NADH dehydrogenase complex > module N (electron input) (3); Cellular respiration > oxidative phosphorylation > NADH dehydrogenase complex > module Q (electron output) (3); Cellular respiration > oxidative phosphorylation > NADH dehydrogenase complex > module P (proton translocation) (1); Cellular respiration > oxidative phosphorylation > NADH dehydrogenase complex > non-core modules (35); Cellular respiration > oxidative phosphorylation > NADH dehydrogenase complex > assembly (1)
